Organism: Callithrix jacchus

Ligands in cell-cell communication lists:
- MYOC: listed by ConnectomeDB2025; inferred from the human pair; PMID 19188438
- WNT1: listed by ConnectomeDB2025; inferred from the human pair; PMID 21752258
- WNT10A: listed by ConnectomeDB2025; inferred from the human pair; PMID 28733458
- WNT2 (Protein Wnt-2): listed by ConnectomeDB2025; inferred from the human pair; PMID 10557084
- WNT3: listed by ConnectomeDB2025; inferred from the human pair; PMID 10557084, 28733458
- WNT3A: listed by ConnectomeDB2025; inferred from the human pair; PMID 10557084, 25605717, 28733458
- WNT4: listed by ConnectomeDB2025; inferred from the human pair; PMID 31216173
- WNT5A: listed by ConnectomeDB2025; inferred from the human pair; PMID 25605717
- WNT5B: listed by ConnectomeDB2025; inferred from the human pair; PMID 25605717
- WNT7A (Protein Wnt-7a): listed by ConnectomeDB2025; inferred from the human pair; PMID 28733458
- WNT7B: listed by ConnectomeDB2025; inferred from the human pair; PMID 15923619, 28733458
- WNT9A: listed by ConnectomeDB2025; inferred from the human pair; PMID 28733458

Receptor: FZD1